One subsystem of AGORA2 Enterococcus faecalis ERR2221341, a genome-scale metabolic model of Enterococcus faecalis ERR2221341, version 2.01: 3 reactions and 2 genes.

1. Phosphoglycolate Phosphatase, EC 3.1.3.18
   2-phosphonatoglycolate(3-) + H2O => glycolate + phosphate  (cytosol)
   Genes: ERR2221341.contigs.RAST.CDS.785

2. tartronate semialdehyde reductase irreversible
   2-Hydroxy-3-oxopropanoate + H+ + NADH => D-glycerate + NAD+  (cytosol)
   Genes: ERR2221341.contigs.RAST.CDS.157

3. tartronate semialdehyde reductase, NADP, EC 1.1.1.60
   2-Hydroxy-3-oxopropanoate + H+ + NADPH <=> D-glycerate + NADP+  (cytosol)
   Genes: ERR2221341.contigs.RAST.CDS.157

Subsystem: Glyoxylate and dicarboxylate metabolism